Solute transport > carrier-mediated transport > BART superfamily > BASS family > 2-keto acid transporter (BAT)
Oryza brachyantha, MapMan bin assignment (PLAZA 5.0)

Identifier: 24.2.5.1.1
Parent bin: Solute transport > carrier-mediated transport > BART superfamily > BASS family

Genes assigned to this bin (5):
- OB02G24660
- LOC102706184 (probable sodium/metabolite cotransporter BASS1, chloroplastic)
- LOC102705384 (probable sodium/metabolite cotransporter BASS2, chloroplastic)
- LOC102713784 (probable sodium/metabolite cotransporter BASS1, chloroplastic)
- OB09G23380
